MapMan bin: Phytohormone action > auxin > conjugation and degradation > methylation
Species: Solanum tuberosum
Database: MapMan bin assignment (Mercator4 v7, UniTato)
Identifier: 10.2.3.4
Parent bin: Phytohormone action > auxin > conjugation and degradation
Child terms with annotated genes: Phytohormone action > auxin > conjugation and degradation > methylation > indole-3-acetic acid carboxyl methyltransferase *(MES17) (2); 10 > 2 > 3 > 4 > 2 (2)

Phytohormone action > auxin > conjugation and degradation > methylation > indole-3-acetic acid carboxyl methyltransferase *(MES17) (2):
Soltu.DM.03G013560, Soltu.DM.06G012010

10 > 2 > 3 > 4 > 2 (2):
Soltu.DM.12G021420 Soltu.DM.07G026690
